MapMan bin: Photosynthesis > photophosphorylation > photosystem II > photosynthetic acclimation > non-photochemical quenching (NPQ) > qH-type antenna quenching > NPQ-regulatory lipocalin (LCNP)
Species: Prasinoderma coloniale
Database: MapMan bin assignment (PLAZA 5.0)
Identifier: 1.1.1.5.3.2.1
Parent bin: Photosynthesis > photophosphorylation > photosystem II > photosynthetic acclimation > non-photochemical quenching (NPQ) > qH-type antenna quenching

Genes assigned to this bin (1):
- PRCOL_00005879
